Biotin biosynthesis in Gordonia sputi NBRC 100414

Class: Cofactor biosynthesis. Proteins placed by automatic annotation (unreviewed entries).

Sub-pathway: 7,8-diaminononanoate from 8-amino-7-oxononanoate (SAM route)
Step 1 of 1: adenosylmethionine--8-amino-7-oxononanoate transaminase (EC 2.6.1.62). Genes: bioA (GOSPT_058_00880, H5U077)
  (8S)-8-amino-7-oxononanoate + S-adenosyl-L-methionine = S-adenosyl-4-methylsulfanyl-2-oxobutanoate + (7R,8S)-7,8-diammoniononanoate [RHEA:16861]

Sub-pathway: biotin from 7,8-diaminononanoate
Step 1 of 2: dethiobiotin synthase (EC 6.3.3.3). Genes: bioD (GOSPT_058_00900, H5U079)
  (7R,8S)-7,8-diammoniononanoate + CO2 + ATP = (4R,5S)-dethiobiotin + ADP + phosphate + 3 H(+) [RHEA:15805]
Step 2 of 2: biotin synthase (EC 2.8.1.6). Genes: bioB (GOSPT_058_00910, H5U080)
  (4R,5S)-dethiobiotin + (sulfur carrier)-SH + 2 reduced [2Fe-2S]-[ferredoxin] + 2 S-adenosyl-L-methionine = (sulfur carrier)-H + biotin + 2 5'-deoxyadenosine + 2 L-methionine + 2 oxidized [2Fe-2S]-[ferredoxin] [RHEA:22060]
